Selenocysteinyl-tRNA(Sec) biosynthesis in Caulochytrium protostelioides

Class: Aminoacyl-tRNA biosynthesis. Proteins placed by automatic annotation (unreviewed entries).

Other members. Genes: CXG81DRAFT_11574 (A0A4P9X9T5)
